Organism: Anseranas semipalmata. Proteins placed by automatic annotation (unreviewed entries).

Member: phosphoenolpyruvate carboxykinase (GTP) (EC 4.1.1.32). Genes: Pck1_0 (ANSSEM_R09061, A0A7K9V620)
  oxaloacetate + GTP = phosphoenolpyruvate + GDP + CO2 [RHEA:10388]
  L-seryl-[protein] + GTP = O-phospho-L-seryl-[protein] + GDP + H(+) [RHEA:64020]
Member: fructose-bisphosphatase (EC 3.1.3.11). Genes: Fbp1 (ANSSEM_R08693, A0A7K9UL06), Fbp2 (ANSSEM_R08694, A0A7K9UN68)
  beta-D-fructose 1,6-bisphosphate + H2O = beta-D-fructose 6-phosphate + phosphate [RHEA:11064]
Member: glucose-6-phosphatase (EC 3.1.3.9). Genes: G6pc2 (ANSSEM_R06468, A0A7K9UKW5), G6pc (ANSSEM_R00068, A0A7K9UMD7)
  D-glucose 6-phosphate + H2O = D-glucose + phosphate [RHEA:16689]
Member: triose-phosphate isomerase (EC 5.3.1.1); methylglyoxal synthase (EC 4.2.3.3). Genes: Tpi1 (ANSSEM_R07954, A0A7K9V8N1)
  D-glyceraldehyde 3-phosphate = dihydroxyacetone phosphate [RHEA:18585]
  dihydroxyacetone phosphate = methylglyoxal + phosphate [RHEA:17937]
Other members. Genes: Pck1_1 (ANSSEM_R02940, A0A7K9V8Y2)

Pathway: gluconeogenesis (carbohydrate biosynthesis) in Anseranas semipalmata.
